# Phenylalanine, tyrosine and tryptophan biosynthesis - Lucilia cuprina (Australian sheep blowfly)
KEGG pathway lcq00400
Organism: Lucilia cuprina (Australian sheep blowfly) (Eukaryotes > Animals > Insects > Diptera)
Derived from the reference map by orthology, which does not show that the pathway is active here.
Only part of this genome's gene assignments is listed here.
Class: Metabolism > Amino acid metabolism

## Reactions
  Phenylpyruvate <=> L-Phenylalanine. L-Phenylalanine + 2-Oxoglutarate <=> Phenylpyruvate + L-Glutamate (R00694, EC 2.6.1.1, 2.6.1.5). Catalysed by tyrosine aminotransferase: Tat (111682280); aspartate aminotransferase, cytoplasmic: Got1 (111690862); aspartate aminotransferase, mitochondrial: Got2 (124418496).
  3-(4-Hydroxyphenyl)pyruvate <=> L-Tyrosine. L-Tyrosine + 2-Oxoglutarate <=> 3-(4-Hydroxyphenyl)pyruvate + L-Glutamate (R00734, EC 2.6.1.1, 2.6.1.5). Catalysed by tyrosine aminotransferase: Tat; aspartate aminotransferase, cytoplasmic: Got1; aspartate aminotransferase, mitochondrial: Got2.
  L-Phenylalanine => L-Tyrosine. Tetrahydrobiopterin + L-Phenylalanine + Oxygen <=> Dihydrobiopterin + L-Tyrosine + H2O (R01795, EC 1.14.16.1). Catalysed by phenylalanine-4-hydroxylase: 111677619.
